Glycerophospholipid metabolism in Thermosipho melanesiensis BI429

Class: Membrane lipid metabolism. Proteins placed by automatic annotation (unreviewed entries).

Member: glycerol-3-phosphate dehydrogenase [NAD(P)(+)] (EC 1.1.1.94); glycerol-3-phosphate dehydrogenase (NAD(+)) (EC 1.1.1.8). Genes: gpsA (Tmel_1790, A6LNX4)
  sn-glycerol 3-phosphate + NAD(+) = dihydroxyacetone phosphate + NADH + H(+) [RHEA:11092]
  sn-glycerol 3-phosphate + NADP(+) = dihydroxyacetone phosphate + NADPH + H(+) [RHEA:11096]
